A KEGG organism pathway
Organism: Bradyrhizobium sediminis (Prokaryotes > Bacteria > Alphaproteobacteria > Bradyrhizobium)
Genes are placed on KEGG's reference pathway by orthology. The organism may not use every step.
Only part of this genome's gene assignments is listed here.

Reaction sequence 1
1. Pantothenate => D-4'-Phosphopantothenate. ATP + Pantothenate <=> ADP + D-4'-Phosphopantothenate (R03018, EC 2.7.1.33). Catalysed by type I pantothenate kinase: coaA (KMZ68_00860).
2. D-4'-Phosphopantothenate => (R)-4'-Phosphopantothenoyl-L-cysteine. CTP + D-4'-Phosphopantothenate + L-Cysteine <=> CMP + Diphosphate + (R)-4'-Phosphopantothenoyl-L-cysteine (R04231, EC 6.3.2.5). Catalysed by phosphopantothenoylcysteine decarboxylase / phosphopantothenate---cysteine ligase: coaBC (KMZ68_00330).
3. (R)-4'-Phosphopantothenoyl-L-cysteine => Pantetheine 4'-phosphate. (R)-4'-Phosphopantothenoyl-L-cysteine <=> Pantetheine 4'-phosphate + CO2 (R03269, EC 4.1.1.36). Catalysed by phosphopantothenoylcysteine decarboxylase / phosphopantothenate---cysteine ligase: coaBC.
4. Pantetheine 4'-phosphate <=> Dephospho-CoA. ATP + Pantetheine 4'-phosphate <=> Diphosphate + Dephospho-CoA (R03035, EC 2.7.7.3). Catalysed by pantetheine-phosphate adenylyltransferase: coaD (KMZ68_14350).
5. Dephospho-CoA => CoA. ATP + Dephospho-CoA <=> ADP + CoA (R00130, EC 2.7.1.24). Catalysed by dephospho-CoA kinase: coaE (KMZ68_00945).

Reaction sequence 2 (genes listed for only part of it)
1. L-Valine <=> 3-Methyl-2-oxobutanoic acid. L-Valine + 2-Oxoglutarate <=> 3-Methyl-2-oxobutanoic acid + L-Glutamate (R01214, EC 2.6.1.42). Catalysed by branched-chain amino acid aminotransferase: KMZ68_21855.
2. 3-Methyl-2-oxobutanoic acid => 2-Dehydropantoate. 5,10-Methylenetetrahydrofolate + 3-Methyl-2-oxobutanoic acid + H2O <=> Tetrahydrofolate + 2-Dehydropantoate (R01226, EC 2.1.2.11). Catalysed by 3-methyl-2-oxobutanoate hydroxymethyltransferase: panB (KMZ68_11755).
3. 2-Dehydropantoate <=> (R)-Pantoate. Reaction R02472.
4. New starting compound: L-Aspartate => beta-Alanine. Reaction R00489.
5. (R)-Pantoate + beta-Alanine => Pantothenate. ATP + (R)-Pantoate + beta-Alanine <=> AMP + Diphosphate + Pantothenate (R02473, EC 6.3.2.1). Catalysed by pantoate--beta-alanine ligase: panC (KMZ68_16090).

Further reactions
3-Aminopropanal => beta-Alanine. 3-Aminopropanal + NAD+ + H2O <=> beta-Alanine + NADH + H+ (R00904, EC 1.2.1.3). Catalysed by aldehyde dehydrogenase (NAD+): KMZ68_09055.
Pantetheine 4'-phosphate <=> Dephospho-CoA. Dephospho-CoA + H2O <=> Pantetheine 4'-phosphate + AMP (R03036, EC 3.6.1.9). Catalysed by nucleoside triphosphate diphosphatase: mazG (KMZ68_13640).
CoA + Apo-[acyl-carrier protein] => Acyl-carrier protein + Adenosine 3',5'-bisphosphate. CoA + Apo-[acyl-carrier protein] <=> Adenosine 3',5'-bisphosphate + Acyl-carrier protein (R01625, EC 2.7.8.7). Catalysed by holo-[acyl-carrier protein] synthase: acpS (KMZ68_15690).
Pyruvate => (S)-2-Acetolactate. (S)-2-Acetolactate + CO2 <=> 2 Pyruvate (R00226, EC 2.2.1.6). Catalysed by acetolactate synthase I/II/III large subunit: KMZ68_07135; acetolactate synthase I/III small subunit: ilvN (KMZ68_20605).
(S)-2-Acetolactate => (R)-2,3-Dihydroxy-3-methylbutanoate. (R)-2,3-Dihydroxy-3-methylbutanoate + NADP+ <=> (S)-2-Acetolactate + NADPH + H+ (R04439, EC 1.1.1.86). Catalysed by ketol-acid reductoisomerase: ilvC (KMZ68_20590).
(R)-2,3-Dihydroxy-3-methylbutanoate => 3-Methyl-2-oxobutanoic acid. (R)-2,3-Dihydroxy-3-methylbutanoate <=> 3-Methyl-2-oxobutanoic acid + H2O (R04441, EC 4.2.1.9). Catalysed by dihydroxy-acid dehydratase: ilvD (KMZ68_04395), ilvD (KMZ68_14600), ilvD (KMZ68_19975).
5,6-Dihydrouracil => 3-Ureidopropionate. 5,6-Dihydrouracil + H2O <=> 3-Ureidopropionate (R02269, EC 3.5.2.2). Catalysed by dihydropyrimidinase: hydA (KMZ68_10230).
Pantetheine => Pantetheine 4'-phosphate. ATP + Pantetheine <=> ADP + Pantetheine 4'-phosphate (R02971, EC 2.7.1.33). Catalysed by type I pantothenate kinase: coaA.
N-((R)-Pantothenoyl)-L-cysteine => (R)-4'-Phosphopantothenoyl-L-cysteine. ATP + N-((R)-Pantothenoyl)-L-cysteine <=> ADP + (R)-4'-Phosphopantothenoyl-L-cysteine (R04391, EC 2.7.1.33). Catalysed by type I pantothenate kinase: coaA.

The pathway described above: Pantothenate and CoA biosynthesis - Bradyrhizobium sediminis
KEGG pathway bsei00770
Class: Metabolism > Metabolism of cofactors and vitamins

Modules complete in this genome
Valine/isoleucine biosynthesis, pyruvate => valine / 2-oxobutanoate => isoleucine (M00019)
Coenzyme A biosynthesis, pantothenate => CoA (M00120)
